Organism: Ceratophyllum demersum
Source: MapMan bin assignment (PLAZA 5.0)

Genes assigned to this bin (2):
- CDE05G1156
- CDE05G2964

MapMan bin: Phytohormone action > signalling peptides > NCRP (non-cysteine-rich-peptide) category > TDL-peptide activity > TDL-precursor polypeptide
Identifier: 11.10.1.7.1
Parent bin: Phytohormone action > signalling peptides > NCRP (non-cysteine-rich-peptide) category > TDL-peptide activity
